L-methionine biosynthesis via de novo pathway in Mesosutterella multiformis

Class: Amino-acid biosynthesis. Proteins placed by automatic annotation (unreviewed entries).

Sub-pathway: L-homoserine from L-aspartate
Step 1 of 3: aspartate kinase (EC 2.7.2.4). Genes: MESMUL_01400 (A0A388S963)
  L-aspartate + ATP = 4-phospho-L-aspartate + ADP [RHEA:23776]

Not placed at a step:
Other members. Genes: hom (MESMUL_02660, A0A388S9H2)
